Organism: Paeniglutamicibacter cryotolerans. Proteins placed by automatic annotation (unreviewed entries).

Member: 3-hydroxyisobutyrate dehydrogenase (EC 1.1.1.31). Genes: E9229_001287 (A0A839QM57)
  3-hydroxy-2-methylpropanoate + NAD(+) = 2-methyl-3-oxopropanoate + NADH + H(+) [RHEA:17681]

Pathway: L-valine degradation (amino-acid degradation) in Paeniglutamicibacter cryotolerans.
